Mureine biosynthesis in Raoultella ornithinolytica B6

Genome GCF_000367425.1 (Gammaproteobacteria); 11 of 11 orthologous groups present.

- MurA, UDP-N-acetylglucosamine enolpyruvyl transferase (COG0766; EC 2.5.1.7): RORB6_RS21560 (WP_004868122.1, 419 aa)
- MurB, UDP-N-acetylmuramate dehydrogenase (COG0812; 1.3.1.98): RORB6_RS17695 (WP_015585389.1, 342 aa)
- MurC, UDP-N-acetylmuramate-alanine ligase (COG0773; EC 6.3.2.8): RORB6_RS14755 (WP_004857874.1, 491 aa), RORB6_RS16430 (WP_004857194.1, 457 aa)
- MurD, UDP-N-acetylmuramoylalanine-D-glutamate ligase (COG0771; EC 6.3.2.9): RORB6_RS14770 (WP_004857868.1, 438 aa)
- MurE, UDP-N-acetylmuramyl tripeptide synthase (COG0769; EC 6.3.2.13): RORB6_RS14785 (WP_015585164.1, 495 aa)
- MurF, UDP-N-acetylmuramyl pentapeptide synthase (COG0770; EC 6.3.2.10): RORB6_RS14780 (WP_015585163.1, 452 aa)
- Rfe, UDP-N-acetylmuramyl pentapeptide phosphotransferase/UDP-N-acetylglucosamine-1-phosphate transferase (COG0472; EC 2.7.8.13): RORB6_RS14775 (WP_004857865.1, 360 aa), RORB6_RS18030 (WP_004869531.1, 367 aa)
- MurG, UDP-N-acetylglucosamine:LPS N-acetylglucosamine transferase (COG0707; EC 2.4.1.227): RORB6_RS14760 (WP_015585162.1, 356 aa)
- MurI, Glutamate racemase (COG0796; EC 5.1.1.3): RORB6_RS18150 (WP_004869471.1, 283 aa)
- DdlA, D-alanine-D-alanine ligase (COG1181; EC 6.3.2.4): RORB6_RS13595 (WP_004858474.1, 365 aa), RORB6_RS14750 (WP_015585161.1, 306 aa)
- Alr, Alanine racemase (COG0787; EC 5.1.1.1): RORB6_RS03280 (WP_015584028.1, 356 aa), RORB6_RS17275 (WP_015585366.1, 359 aa)
